Pathway: Longevity regulating pathway - multiple species - Panthera tigris altaica (Amur tiger)
KEGG pathway ptg04213
Organism: Panthera tigris altaica (Amur tiger) (Eukaryotes > Animals > Mammals > Carnivora)
Derived from the reference map by orthology, which does not show that the pathway is active here.
Class: Organismal Systems > Aging

Aging is a complex process of accumulation of molecular, cellular, and organ damage, leading to loss of function and increased vulnerability to disease and death. Despite the complexity of aging, recent work has shown that dietary restriction (DR) and genetic down-regulation of nutrient-sensing pathways, namely IIS (insulin/insulin-like growth factor signalling) and TOR (target-of- rapamycin) can substantially increase healthy life span of laboratory model organisms. These nutrient signaling pathways are conserved in various organisms. In worms, flies, and mammals, DR reduces signalling through IIS/TOR pathways, deactivating the PI3K/Akt/TOR intracellular signalling cascade and consequently activating the antiaging FOXO family transcription factor(s). In yeast, the effects of DR on life- span extension are associated with reduced activities of the TOR/Sch9 and Ras/PKA pathways and require the serine-threonine kinase Rim15 and transcription factors Gis1 and Msn2/4. These transcription factors (FOXO, DAF-16, Gis1, and Msn2/4) transactivate genes involved in resistance to oxidative stress, energy metabolism, DNA damage repair, glucose metabolism, autophagy and protection of proteins by chaperones.

Interactions and regulation (reference wiring, genes placed by orthology)
* IGF1 activates IGF1R.
* IGF1R activates HRAS/KRAS/NRAS.
* HRAS/KRAS/NRAS activates PIK3CD group (PIK3CD, PIK3CA, PIK3CB, PIK3R3, PIK3R1, PIK3R2).
* PIK3CD group activates Phosphatidylinositol-3,4,5-trisphosphate.
* Phosphatidylinositol-3,4,5-trisphosphate activates AKT3/AKT2.
* AKT3/AKT2 activates ADCY1 group (ADCY1, ADCY2, ADCY3, ADCY4, ADCY5, ADCY6, ADCY7, ADCY8, ADCY9).
* AKT3/AKT2 inhibits FOXO1/FOXO3 by phosphorylation.
* AKT3/AKT2 activates MTOR/RPTOR by phosphorylation.
* AKT3/AKT2 indirectly activates PRKAA1 group (PRKAA1, PRKAA2, PRKAB1, PRKAB2, PRKAG1, PRKAG3, PRKAG2).
* ADCY1 group activates 3',5'-Cyclic AMP.
* 3',5'-Cyclic AMP activates PRKACA/PRKACB.
* PRKACA/PRKACB inhibits FOXO1/FOXO3 by phosphorylation.
* FOXO1/FOXO3 induces expression of SOD2, CAT and ATG5.
* PRKAA1 group inhibits MTOR/RPTOR.
* MTOR/RPTOR activates RPS6KB2/RPS6KB1 by phosphorylation.
* INSR activates IRS1/IRS4/102952104 [IRS3].
* IRS1/IRS4/102952104 [IRS3] activates PIK3CD group.
* IGF1R activates IRS1 and PIK3CD group.
* IRS1 activates PIK3CD group.
* AKT3/AKT2 inhibits FOXO3 by phosphorylation.
* FOXO3 induces expression of SOD2/SOD1 and HSPA8 group (HSPA8, HSPA1L, HSPA1B, CRYAB, 102957873 [HSPA1_6_8], 102962042 [HSPA1_6_8]).
* MTOR/RPTOR inhibits EIF4EBP2.
* EIF4EBP2 induces expression of SOD2/SOD1 and HSPA8 group.
* SIRT1 activates FOXO1/FOXO3.
* HDAC2/HDAC1 indirectly inhibits SIRT1.
* INSR activates IRS1 and PIK3CD/PIK3CA/PIK3CB.
* IRS1 activates PIK3CD/PIK3CA/PIK3CB.
* PIK3CD/PIK3CA/PIK3CB activates Phosphatidylinositol-3,4,5-trisphosphate.
* FOXO3 induces expression of SOD2 and CAT.
* SIRT1 activates FOXO3.

Genes
* PIK3CD (102953082): phosphatidylinositol-4,5-bisphosphate 3-kinase catalytic subunit delta [K00922; EC 2.7.1.153]
* PIK3CA (102965070): phosphatidylinositol-4,5-bisphosphate 3-kinase catalytic subunit alpha [K00922; EC 2.7.1.153]
* PIK3CB (102972487): phosphatidylinositol-4,5-bisphosphate 3-kinase catalytic subunit beta [K00922; EC 2.7.1.153]
* PIK3R3 (102949853): phosphoinositide-3-kinase regulatory subunit 3 [K02649]
* PIK3R1 (102952993): phosphoinositide-3-kinase regulatory subunit 1 [K02649]
* PIK3R2 (102967709): phosphoinositide-3-kinase regulatory subunit 2 [K02649]
* HRAS (102952119): HRas proto-oncogene, GTPase [K02833]
* HSPA8 (102954200): heat shock protein family A (Hsp70) member 8 [K03283]
* 102957873: heat shock cognate 71 kDa protein-like [K03283]
* 102962042: heat shock 70 kDa protein 1B-like [K03283]
* HSPA1L (102971974): heat shock protein family A (Hsp70) member 1 like [K03283]
* HSPA1B (102972455): heat shock protein family A (Hsp70) member 1B [K03283]
* CLPB (102968469): ATP-dependent Clp protease ATP-binding subunit ClpB [K03695]
* CAT (102956762): catalase [K03781; EC 1.11.1.6]
* PRKACA (102948983): protein kinase cAMP-activated catalytic subunit alpha [K04345; EC 2.7.11.11]
* PRKACB (102972158): protein kinase cAMP-activated catalytic subunit beta [K04345; EC 2.7.11.11]
* AKT3 (102952603): AKT serine/threonine kinase 3 [K04456; EC 2.7.11.1]
* AKT2 (102954757): AKT serine/threonine kinase 2 [K04456; EC 2.7.11.1]
* INSR (102967156): insulin receptor [K04527; EC 2.7.10.1]
* SOD2 (102950357): superoxide dismutase 2 [K04564; EC 1.15.1.1]
* SOD1 (102956226): superoxide dismutase 1 [K04565; EC 1.15.1.1]
* RPS6KB2 (102950850): ribosomal protein S6 kinase B2 [K04688; EC 2.7.11.1]
* RPS6KB1 (102960736): ribosomal protein S6 kinase B1 [K04688; EC 2.7.11.1]
* IGF1R (102949680): insulin like growth factor 1 receptor [K05087; EC 2.7.10.1]
* IGF1 (102962543): insulin like growth factor 1 [K05459]
* HDAC2 (102952507): histone deacetylase 2 [K06067; EC 3.5.1.98]
* HDAC1 (102968123): histone deacetylase 1 [K06067; EC 3.5.1.98]
* PRKAA1 (102956343): protein kinase AMP-activated catalytic subunit alpha 1 [K07198; EC 2.7.11.31]
* PRKAA2 (102970831): protein kinase AMP-activated catalytic subunit alpha 2 [K07198; EC 2.7.11.31]
* PRKAB1 (102952112): protein kinase AMP-activated non-catalytic subunit beta 1 [K07199]
* PRKAB2 (102972403): protein kinase AMP-activated non-catalytic subunit beta 2 [K07199]
* PRKAG1 (102951896): protein kinase AMP-activated non-catalytic subunit gamma 1 [K07200]
* PRKAG3 (102959115): protein kinase AMP-activated non-catalytic subunit gamma 3 [K07200]
* PRKAG2 (102960269): protein kinase AMP-activated non-catalytic subunit gamma 2 [K07200]
* FOXO1 (102969147): forkhead box O1 [K07201]
* MTOR (102967196): mechanistic target of rapamycin [K07203; EC 2.7.11.1]
* RPTOR (102958566): regulatory associated protein of MTOR complex 1 [K07204]
* KRAS (102957350): KRAS proto-oncogene, GTPase [K07827]
* NRAS (102952980): neuroblastoma RAS viral oncogene homolog [K07828]
* ADCY1 (102961712): adenylate cyclase 1 [K08041; EC 4.6.1.1]
* ADCY2 (102949732): adenylate cyclase 2 [K08042; EC 4.6.1.1]
* ADCY3 (102952000): adenylate cyclase 3 [K08043; EC 4.6.1.1]
* ADCY4 (102965866): adenylate cyclase 4 [K08044; EC 4.6.1.1]
* ADCY5 (102969833): adenylate cyclase 5 [K08045; EC 4.6.1.1]
* ADCY6 (102949044): adenylate cyclase 6 [K08046; EC 4.6.1.1]
* ADCY7 (102972917): adenylate cyclase 7 [K08047; EC 4.6.1.1]
* ADCY8 (102948581): adenylate cyclase 8 [K08048; EC 4.6.1.1]
* ADCY9 (102969003): adenylate cyclase 9 [K08049; EC 4.6.1.1]
* ATG5 (102954181): autophagy related 5 [K08339]
* FOXO3 (102961930): forkhead box O3 [K09408]
* CRYAB (102957252): crystallin, alpha B [K09542]
* SIRT1 (102963908): sirtuin 1 [K11411; EC 2.3.1.286]
* IRS1 (102965599): insulin receptor substrate 1 [K16172]
* 102952104: uncharacterized LOC102952104 [K17445]
* IRS4 (102952189): insulin receptor substrate 4 [K17446]
* EIF4EBP2 (102954913): eukaryotic translation initiation factor 4E binding protein 2 [K18644]
